A KEGG organism pathway
Organism: Butyrivibrio hungatei (Prokaryotes > Bacteria > Clostridia > Butyrivibrio)
Projected from a reference pathway through KEGG orthologs, so not all of it need apply to this organism.

Interactions and regulation (reference wiring, genes placed by orthology)
beta-Lactam antibiotics inhibits bhn_I2208 [mrcA] and bhn_I1326 [mrdA].
beta-Lactam antibiotics indirectly activates bhn_I0960 [oppA] group (bhn_I0960 [oppA], bhn_I2686 [oppA], bhn_I1029 [oppA], bhn_I0143 [oppA], bhn_I0961 [oppB], bhn_I2685 [oppB], bhn_I1025 [oppB], bhn_I0962 [oppC], bhn_I2684 [oppC], bhn_I1026 [oppC], bhn_I0963 [oppD], bhn_I2683 [oppD], bhn_I1027 [oppD], bhn_I0964 [oppF], bhn_I2682 [oppF], bhn_I1028 [oppF]).
bhn_I0960 [oppA] group indirectly activates bhn_I1640 [nagZ].
bhn_I1640 [nagZ] indirectly inhibits bhn_I2496 [blaI].

Genes
bhn_I1640: beta-N-acetylhexosaminidase Bhx3A [K01207; EC 3.2.1.52]
bhn_I0960: nickel/peptide ABC transporter substrate-binding protein [K15580]
bhn_I2686: nickel/peptide ABC transporter substrate-binding protein [K15580]
bhn_I1029: nickel/peptide ABC transporter substrate-binding protein [K15580]
bhn_I0143: nickel/peptide ABC transporter substrate-binding protein [K15580]
bhn_I0961: nickel/peptide ABC transporter permease protein [K15581]
bhn_I2685: nickel/peptide ABC transporter permease protein [K15581]
bhn_I1025: nickel/peptide ABC transporter permease protein [K15581]
bhn_I0962: nickel/peptide ABC transporter permease protein [K15582]
bhn_I2684: nickel/peptide ABC transporter permease protein [K15582]
bhn_I1026: nickel/peptide ABC transporter permease protein [K15582]
bhn_I0963: nickel/peptide ABC transporter ATP-binding protein [K15583]
bhn_I2683: nickel/peptide ABC transporter ATP-binding protein [K15583]
bhn_I1027: nickel/peptide ABC transporter ATP-binding protein [K15583]
bhn_I0964: nickel/peptide ABC transporter ATP-binding protein [K10823]
bhn_I2682: nickel/peptide ABC transporter ATP-binding protein [K10823]
bhn_I1028: nickel/peptide ABC transporter ATP-binding protein [K10823]
bhn_I2496: hypothetical protein [K02171]
bhn_I2208: penicillin-binding protein 1A family [K05366; EC 2.4.99.28, 3.4.16.4]
bhn_I1326: penicillin-binding protein 2 MrdA [K05515; EC 3.4.16.4]

This pathway is beta-Lactam resistance - Butyrivibrio hungatei.
KEGG pathway bhu01501
Class: Human Diseases > Drug resistance: antimicrobial
